One subsystem of Chlorella Ohadii GEM (fayazsoleymani/c_ohadii_GEM), a genome-scale metabolic model of Chlorella ohadii: 3 reactions and 4 genes.

- 6-(glutathion-S-yl)-2-methylhydroquinone + glutathione -> toluquinol + glutathione disulfide in the chloroplast. S-glutathionyl-hydroquinone reductase (EC 1.8.5.7), encoded by KAI7842386.1.
- NEDD8-Activating-Enzyme-E1-L-cys + NEDD8-C-Terminal-Glycine + ATP -> AMP + diphosphate + S-NEDD8-yl-NEDD8-E1-L-cysteine in the cytoplasm. E1 NEDD8-activating enzyme (EC 6.2.1.64), encoded by KAI7835774.1 and KAI7841548.1.
- 7-methylxanthine + oxygen + H2O -> 7-methylurate + hydrogen peroxide in the cytoplasm. 7-methylxanthine oxidase, encoded by KAI7844612.1.

Genes: KAI7842386.1, KAI7835774.1, KAI7841548.1, KAI7844612.1

Subsystem: palmitoleate biosynthesis I (from (5Z)-dodec-5-enoate)